Molybdopterin biosynthesis in Nostoc punctiforme PCC 73102

Class: Cofactor biosynthesis. Proteins placed by automatic annotation (unreviewed entries).

Member: molybdopterin molybdotransferase (EC 2.10.1.1). Genes: Npun_F4944 (B2J158)
  adenylyl-molybdopterin + molybdate = Mo-molybdopterin + AMP + H(+) [RHEA:35047]
Member: cyclic pyranopterin monophosphate synthase (EC 4.6.1.17). Genes: moaC (Npun_R0656, B2J9B1)
  (8S)-3',8-cyclo-7,8-dihydroguanosine 5'-triphosphate = cyclic pyranopterin phosphate + diphosphate [RHEA:49580]
Other members. Genes: Npun_R6259 (B2IX08), Npun_R3942 (B2J5G6)
